A KEGG organism pathway
Organism: Nocardia farcinica IFM 10152 (Prokaryotes > Bacteria > Actinomycetota > Nocardia)
The steps and any description are KEGG's general ones. This genome's genes are matched to them by orthology.

Genes:
NFA_43210: hypothetical protein [K01448; EC 3.5.1.28]
NFA_56640: putative N-acetylmuramoyl-L-alanine amidase [K01448; EC 3.5.1.28]
NFA_47310: putative protease [K04771; EC 3.4.21.107]

Name of this pathway: Cationic antimicrobial peptide (CAMP) resistance - Nocardia farcinica IFM 10152
KEGG pathway nfa01503
Class: Human Diseases > Drug resistance: antimicrobial

Cationic antimicrobial peptides (CAMPs) play an important role in host defense against microbial infection and are key components of the innate immune response. These are found among all classes of life ranging from prokaryotes to humans. In addition to the natural peptides, thousands of synthetic variants have been produced. CAMPs weaken the integrity of the bacterial inner and outer membranes and subsequently kill bacterial cells. On the other hand, bacteria have developed a number of mechanisms against CAMPs. These resistance mechanisms include decreased affinity to CAMPs by substitution of anionic cell surface constituents with cationic molecules; biosynthesis and crosslinking of cell envelope components; external trapping mechanisms that bind or neutralize the CAMPs by direct secretion of proteins, or the release of CAMPs binding molecules from the host cell surface; membrane efflux pumps; and production of peptidases.
